Phosphatidylethanolamine biosynthesis in Pieris macdunnoughi

Class: Phospholipid metabolism. Proteins placed by automatic annotation (unreviewed entries).

Sub-pathway: phosphatidylethanolamine from CDP-diacylglycerol
Step 2 of 2: phosphatidylserine decarboxylase (EC 4.1.1.65). Genes: PMACD_LOCUS14973 (A0A821XIP3)
  a 1,2-diacyl-sn-glycero-3-phospho-L-serine + H(+) = a 1,2-diacyl-sn-glycero-3-phosphoethanolamine + CO2 [RHEA:20828]

Not placed at a step:
Other members. Genes: PMACD_LOCUS13372 (A0A821WEN5)
